Organism: Marinifilum flexuosum. Proteins placed by automatic annotation (unreviewed entries).

Sub-pathway: CTP from cytidine
Step 1 of 3: uridine/cytidine kinase (EC 2.7.1.48). Genes: BXY64_0782 (A0A419X7U6)
  uridine + ATP = UMP + ADP + H(+) [RHEA:16825]
  cytidine + ATP = CMP + ADP + H(+) [RHEA:24674]

Pathway: CTP biosynthesis via salvage pathway (pyrimidine metabolism) in Marinifilum flexuosum.
